NAD(+) biosynthesis in Candidatus Riesia pediculischaeffi

Class: Cofactor biosynthesis. Proteins placed by automatic annotation (unreviewed entries).

Sub-pathway: nicotinate D-ribonucleotide from nicotinate
Step 1 of 1: nicotinate phosphoribosyltransferase (EC 6.3.4.21). Genes: pncB (AOQ87_01765, A0A1V0HKM5)
  5-phospho-alpha-D-ribose 1-diphosphate + nicotinate + ATP + H2O = nicotinate beta-D-ribonucleotide + ADP + phosphate + diphosphate [RHEA:36163]

Sub-pathway: deamido-NAD(+) from nicotinate D-ribonucleotide
Step 1 of 1: nicotinate-nucleotide adenylyltransferase (EC 2.7.7.18). Genes: nadD (AOQ87_02265, A0A1V0HKU7)
  nicotinate beta-D-ribonucleotide + ATP + H(+) = deamido-NAD(+) + diphosphate [RHEA:22860]

Sub-pathway: NAD(+) from deamido-NAD(+) (L-Gln route)
Step 1 of 1: NAD(+) synthase (glutamine-hydrolyzing) (EC 6.3.5.1). Genes: AOQ87_01200 (A0A1V0HKE3)
  deamido-NAD(+) + L-glutamine + ATP + H2O = L-glutamate + AMP + diphosphate + NAD(+) + H(+) [RHEA:24384]
